Glycolysis in Anthoscopus minutus

Class: Carbohydrate degradation. Proteins placed by automatic annotation (unreviewed entries).

Sub-pathway: D-glyceraldehyde 3-phosphate and glycerone phosphate from D-glucose
Step 1 of 4: hexokinase (EC 2.7.1.1); glucokinase (EC 2.7.1.2). Genes: Hk1 (ANTMIN_R08459, A0A7L2DZH8), Hk2 (ANTMIN_R07499, A0A7L2E782)
  D-glucose + ATP = D-glucose 6-phosphate + ADP + H(+) [RHEA:17825]
  a D-hexose + ATP = a D-hexose 6-phosphate + ADP + H(+) [RHEA:22740]
  D-fructose + ATP = D-fructose 6-phosphate + ADP + H(+) [RHEA:16125]
Step 1 of 4: hexokinase (EC 2.7.1.1); glucokinase (EC 2.7.1.2); mannokinase (EC 2.7.1.7). Genes: Hk3 (ANTMIN_R04543, A0A7L2DY03), Gck (ANTMIN_R08539, A0A7L2E8D3)
  D-glucose + ATP = D-glucose 6-phosphate + ADP + H(+) [RHEA:17825]
  a D-hexose + ATP = a D-hexose 6-phosphate + ADP + H(+) [RHEA:22740]
  D-fructose + ATP = D-fructose 6-phosphate + ADP + H(+) [RHEA:16125]
  D-mannose + ATP = D-mannose 6-phosphate + ADP + H(+) [RHEA:11028]
Step 2 of 4: glucose-6-phosphate isomerase (EC 5.3.1.9). Genes: Gpi (ANTMIN_R02195, A0A7L2EL54)
  alpha-D-glucose 6-phosphate = beta-D-fructose 6-phosphate [RHEA:11816]
Step 3 of 4: 6-phosphofructokinase (EC 2.7.1.11). Genes: Pfkl_1 (ANTMIN_R03258, A0A7L2E2P4), Pfkl_0 (ANTMIN_R03256, A0A7L2E2Y5), Pfkm_0 (ANTMIN_R03475, A0A7L2E488), Pfkm_1 (ANTMIN_R03476, A0A7L2E6E0), Pfkp (ANTMIN_R02185, A0A7L2E9T9)
  beta-D-fructose 6-phosphate + ATP = beta-D-fructose 1,6-bisphosphate + ADP + H(+) [RHEA:16109]
Step 4 of 4: fructose-bisphosphate aldolase (EC 4.1.2.13). Genes: Aldoc (ANTMIN_R00529, A0A7L2E398), Aldob (ANTMIN_R08021, A0A7L2E609)
  beta-D-fructose 1,6-bisphosphate = D-glyceraldehyde 3-phosphate + dihydroxyacetone phosphate [RHEA:14729]

Sub-pathway: D-glyceraldehyde 3-phosphate from glycerone phosphate
Step 1 of 1: triose-phosphate isomerase (EC 5.3.1.1); methylglyoxal synthase (EC 4.2.3.3). Genes: Tpi1 (ANTMIN_R11448, A0A7L2DYE5)
  D-glyceraldehyde 3-phosphate = dihydroxyacetone phosphate [RHEA:18585]
  dihydroxyacetone phosphate = methylglyoxal + phosphate [RHEA:17937]

Sub-pathway: pyruvate from D-glyceraldehyde 3-phosphate
Step 1 of 5: glyceraldehyde-3-phosphate dehydrogenase (phosphorylating) (EC 1.2.1.12); glyceraldehyde-3-phosphate dehydrogenase (NAD(P)(+)) (phosphorylating) (EC 1.2.1.59). Genes: Gapdh (ANTMIN_R11463, A0A7L2DYL7)
  D-glyceraldehyde 3-phosphate + phosphate + NAD(+) = (2R)-3-phospho-glyceroyl phosphate + NADH + H(+) [RHEA:10300]
  S-nitroso-L-cysteinyl-[GAPDH] + L-cysteinyl-[protein] = L-cysteinyl-[GAPDH] + S-nitroso-L-cysteinyl-[protein] [RHEA:66684]
Step 2 of 5: phosphoglycerate kinase (EC 2.7.2.3). Genes: Pgk (ANTMIN_R06148, A0A7L2EJK1)
  (2R)-3-phosphoglycerate + ATP = (2R)-3-phospho-glyceroyl phosphate + ADP [RHEA:14801]
Step 4 of 5: phosphopyruvate hydratase (EC 4.2.1.11). Genes: Eno1 (ANTMIN_R08768, A0A7L2EGI1)
  (2R)-2-phosphoglycerate = phosphoenolpyruvate + H2O [RHEA:10164]
Step 5 of 5: pyruvate kinase (EC 2.7.1.40). Genes: Pkm (ANTMIN_R08749, A0A7L2EDQ4)
  pyruvate + ATP = phosphoenolpyruvate + ADP + H(+) [RHEA:18157]

Not placed at a step:
Other members. Genes: Eno2 (ANTMIN_R11449, A0A7L2DZ41)
